Organism: Polystyrenella longa Pla110, genome GCF_007750395.1 (Planctomycetota); 7 of 8 orthologous groups of one pathway present.

- UbiE, Ubiquinone/menaquinone biosynthesis C-methylase UbiE/MenG (COG2226): Pla110_RS00650 (WP_197440416.1, 227 aa), Pla110_RS00975 (WP_144992302.1, 248 aa), Pla110_RS04255 (WP_144993578.1, 267 aa), Pla110_RS05620 (WP_144994073.1, 259 aa), Pla110_RS06100 (WP_144994251.1, 245 aa), Pla110_RS06675 (WP_144994458.1, 245 aa), Pla110_RS09185 (WP_197440621.1, 249 aa), Pla110_RS13340 (WP_231742425.1, 230 aa), Pla110_RS16075 (WP_144997060.1, 245 aa), Pla110_RS19550 (WP_144998348.1, 389 aa)
- CypX, Cytochrome P450 (COG2124; EC 1.14.14.46): Pla110_RS08340 (WP_144995058.1, 426 aa), Pla110_RS15380 (WP_231742492.1, 515 aa)
  a C2-C8-saturated long-chain fatty acyl-[ACP] + 2 reduced [flavodoxin] + 3 O2 = 6-carboxyhexanoyl-[ACP] + a fatty aldehyde + 2 oxidized [flavodoxin] + 3 H2O + 3 H(+)
- BioF, 7-keto-8-aminopelargonate synthetase (COG0156; EC 2.3.1.47): Pla110_RS11295 (WP_144995868.1, 411 aa)
  6-carboxyhexanoyl-[ACP] + L-alanine + H(+) = (8S)-8-amino-7-oxononanoate + holo-[ACP] + CO2
- BioA, Adenosylmethionine-8-amino-7-oxononanoate aminotransferase (COG0161; EC 2.6.1.62): Pla110_RS19275 (WP_144998237.1, 469 aa)
  (8S)-8-amino-7-oxononanoate + S-adenosyl-L-methionine = S-adenosyl-4-methylsulfanyl-2-oxobutanoate + (7R,8S)-7,8-diammoniononanoate
- BioD, Dethiobiotin synthetase (COG0132; EC 6.3.3.3): Pla110_RS02315 (WP_144992793.1, 233 aa)
  (7R,8S)-7,8-diammoniononanoate + CO2 + ATP = (4R,5S)-dethiobiotin + ADP + phosphate + 3 H(+)
- BioB, Biotin synthase (COG0502; EC 2.8.1.6): Pla110_RS14840 (WP_144996582.1, 344 aa)
  (4R,5S)-dethiobiotin + (sulfur carrier)-SH + 2 reduced [2Fe-2S]-[ferredoxin] + 2 S-adenosyl-L-methionine = (sulfur carrier)-H + biotin + 2 5'-deoxyadenosine + 2 L-methionine + 2 oxidized [2Fe-2S]-[ferredoxin]
- BirA2, Biotin-protein ligase (COG0340; EC 6.3.4.15): Pla110_RS14850 (WP_144996584.1, 265 aa)
  biotin + L-lysyl-[protein] + ATP = N(6)-biotinyl-L-lysyl-[protein] + AMP + diphosphate + H(+)
Not found in this genome: BioW (COG1424)

Pathway or system: Biotin biosynthesis.
